Faustovirus S17
===============

Carbohydrate-active enzymes of this genome, by CAZy family (locus or protein name [GenBank protein]).
Taxonomy ID: 1477405
Lineage: Viruses; unclassified viruses
Glycoside Hydrolases (GH) in 1 proteins

GH81
  F-S17_0057 [QJX72323.1]